# Nucleotide metabolism > pyrimidines > catabolism > alanine aminotransferase (PYD4)

Organism: Punica granatum
Source: MapMan bin assignment (PLAZA 5.0)

Genes assigned to this bin (2):
- PGR004G0961
- PGR102G1900

Identifier: 6.2.4.6
Parent bin: Nucleotide metabolism > pyrimidines > catabolism
